# Amino acid metabolism > degradation > branched-chain amino acid > isoleucine > 3-hydroxypropionate dehydrogenase

Organism: Oryza alta
Source: MapMan bin assignment (PLAZA 5.0)

Genes assigned to this bin (2):
- GWHGAZTO073746
- GWHGAZTO088864

Identifier: 4.2.7.7.1
Parent bin: Amino acid metabolism > degradation > branched-chain amino acid > isoleucine
